L-lysine biosynthesis via DAP pathway in Fundicoccus ignavus

Class: Amino-acid biosynthesis. Proteins placed by automatic annotation (unreviewed entries).

Sub-pathway: (S)-tetrahydrodipicolinate from L-aspartate
Step 1 of 4: aspartate kinase (EC 2.7.2.4). Genes: GIY09_10315 (A0A6I2GLW9)
  L-aspartate + ATP = 4-phospho-L-aspartate + ADP [RHEA:23776]
Step 2 of 4: aspartate-semialdehyde dehydrogenase (EC 1.2.1.11). Genes: asd (GIY09_05875, A0A6I2GFD7)
  L-aspartate 4-semialdehyde + phosphate + NADP(+) = 4-phospho-L-aspartate + NADPH + H(+) [RHEA:24284]
Step 3 of 4: 4-hydroxy-tetrahydrodipicolinate synthase (EC 4.3.3.7). Genes: dapA (GIY09_05865, A0A6I2GHS5)
  L-aspartate 4-semialdehyde + pyruvate = (2S,4S)-4-hydroxy-2,3,4,5-tetrahydrodipicolinate + H2O + H(+) [RHEA:34171]
Step 4 of 4: 4-hydroxy-tetrahydrodipicolinate reductase (EC 1.17.1.8). Genes: dapB (GIY09_05860, A0A6I2GIS6)
  (S)-2,3,4,5-tetrahydrodipicolinate + NADP(+) + H2O = (2S,4S)-4-hydroxy-2,3,4,5-tetrahydrodipicolinate + NADPH + H(+) [RHEA:35331]
  (S)-2,3,4,5-tetrahydrodipicolinate + NAD(+) + H2O = (2S,4S)-4-hydroxy-2,3,4,5-tetrahydrodipicolinate + NADH + H(+) [RHEA:35323]

Sub-pathway: DL-2,6-diaminopimelate from (S)-tetrahydrodipicolinate
Step 1 of 1: diaminopimelate dehydrogenase (EC 1.4.1.16). Genes: GIY09_05755 (A0A6I2GHQ8)
  meso-2,6-diaminopimelate + NADP(+) + H2O = (S)-2-amino-6-oxoheptanedioate + NH4(+) + NADPH + H(+) [RHEA:13561]

Sub-pathway: LL-2,6-diaminopimelate from (S)-tetrahydrodipicolinate (aminotransferase route)
Step 1 of 1: LL-diaminopimelate aminotransferase (EC 2.6.1.83). Genes: GIY09_08885 (A0A6I2GND1)
  (2S,6S)-2,6-diaminopimelate + 2-oxoglutarate = (S)-2,3,4,5-tetrahydrodipicolinate + L-glutamate + H2O + H(+) [RHEA:23988]

Sub-pathway: LL-2,6-diaminopimelate from (S)-tetrahydrodipicolinate (succinylase route)
Step 3 of 3: succinyl-diaminopimelate desuccinylase (EC 3.5.1.18). Genes: GIY09_00795 (A0A6I2GGN5)
  N-succinyl-(2S,6S)-2,6-diaminopimelate + H2O = (2S,6S)-2,6-diaminopimelate + succinate [RHEA:22608]

Sub-pathway: DL-2,6-diaminopimelate from LL-2,6-diaminopimelate
Step 1 of 1: diaminopimelate epimerase (EC 5.1.1.7). Genes: dapF (GIY09_08880, A0A6I2GDT9)
  (2S,6S)-2,6-diaminopimelate = meso-2,6-diaminopimelate [RHEA:15393]

Sub-pathway: L-lysine from DL-2,6-diaminopimelate
Step 1 of 1: diaminopimelate decarboxylase (EC 4.1.1.20). Genes: lysA (GIY09_05870, A0A6I2GYB4)
  meso-2,6-diaminopimelate + H(+) = L-lysine + CO2 [RHEA:15101]
